Organism: Cucumis sativus
Source: MapMan bin assignment (MapMan store resource 536)

Genes assigned to this bin (1):
- csav3_1g046130

MapMan bin: Lipid metabolism > fatty acid metabolism > acetyl-CoA generation > malonyl-CoA decarboxylase
Identifier: 5.1.2.4
Parent bin: Lipid metabolism > fatty acid metabolism > acetyl-CoA generation
